Organism: Carpinus fangiana
Source: MapMan bin assignment (PLAZA 5.0)

Genes assigned to this bin (2):
- Cfa007484
- Cfa009083

MapMan bin: Chromatin organisation > post-translational histone modification > histone deacetylation > HD1 histone deacetylase family > class-I histone deacetylase activities > SNL-HDA19 histone deacetylase complex > key scaffold component SNL
Identifier: 12.3.2.1.1.2.2
Parent bin: Chromatin organisation > post-translational histone modification > histone deacetylation > HD1 histone deacetylase family > class-I histone deacetylase activities > SNL-HDA19 histone deacetylase complex
